AMP biosynthesis via de novo pathway in Terfezia boudieri ATCC MYA-4762

Class: Purine metabolism. Proteins placed by automatic annotation (unreviewed entries).

Sub-pathway: AMP from IMP
Step 1 of 2: adenylosuccinate synthase (EC 6.3.4.4). Genes: L211DRAFT_270437 (A0A3N4LPM6), L211DRAFT_821603 (A0A3N4LSC4)
  IMP + L-aspartate + GTP = N(6)-(1,2-dicarboxyethyl)-AMP + GDP + phosphate + 2 H(+) [RHEA:15753]
Step 2 of 2: adenylosuccinate lyase (EC 4.3.2.2). Genes: L211DRAFT_837442 (A0A3N4LNN4)
  N(6)-(1,2-dicarboxyethyl)-AMP = fumarate + AMP [RHEA:16853]
  (2S)-2-[5-amino-1-(5-phospho-beta-D-ribosyl)imidazole-4-carboxamido]succinate = 5-amino-1-(5-phospho-beta-D-ribosyl)imidazole-4-carboxamide + fumarate [RHEA:23920]
